Organism: Beta vulgaris
Source: MapMan bin assignment (PLAZA 5.0)

Genes assigned to this bin (2):
- EL10Ac1g02094
- EL10Ac1g00739

MapMan bin: Protein modification > glycosylation > N-linked glycosylation > oligosaccharyl transferase (OST) complex > component HAP6
Identifier: 18.1.1.5.6
Parent bin: Protein modification > glycosylation > N-linked glycosylation > oligosaccharyl transferase (OST) complex
